EMBL GEMs Micromonospora peucetia DSM 43363: Fatty acid activation
Organism: Micromonospora peucetia DSM 43363
3 reactions and 6 genes.
The model file names no subsystems; reactions are grouped by the subsystem or pathway that their identifiers have in BiGG, VMH, KEGG or MetaCyc, so a group may be only a fragment of its pathway.

reaction | equation | compartment | EC | gene rule | PMID
FACOAL160: Fatty acid  CoA ligase  hexadecanoate | ATP + CoA + Hexadecanoate (n-C16:0) => AMP + Palmitoyl-CoA (n-C16:0CoA) + Diphosphate | cytosol | 6.2.1.3 | WP_091621452.1 or WP_091629591.1 or WP_091629798.1 or WP_091630201.1 or WP_091631511.1 or WP_091632092.1 | -
FACOAL161: Fatty acid  CoA ligase  hexadecenoate | ATP + CoA + Hexadecenoate (n-C16:1) => AMP + Hexadecenoyl-CoA (n-C16:1CoA) + Diphosphate | cytosol | - | WP_091621452.1 or WP_091630201.1 or WP_091631511.1 | -
FACOAL181: Fatty acid  CoA ligase  octadecenoate | ATP + CoA + Octadecenoate (n-C18:1) => AMP + Octadecenoyl-CoA (n-C18:1CoA) + Diphosphate | cytosol | - | WP_091621452.1 or WP_091630201.1 or WP_091631511.1 | -